Pyridoxal phosphate biosynthesis in Candidatus Bathyarchaeota archaeon

Genome GCA_020344435.1 (Other_Archaea); 1 of 8 orthologous groups present.

- PdxB, 4-phosphoerythronate dehydrogenase (COG1052; EC 1.1.1.290): JSW53_02150 (UCC34059.1, 334 aa)
Not found in this genome: dxs (COG1154), pdxA (COG1995), pdxJ (COG0854), pdxK (COG2240), pdxH (COG0259), SNZ1 (COG0214), SNZ2 (COG0311)
